A KEGG organism pathway
Organism: Brevibacillus humidisoli (Prokaryotes > Bacteria > Bacilli > Brevibacillus)
Projected from a reference pathway through KEGG orthologs, so not all of it need apply to this organism.

Genes
  htpG (LOK74_14545): molecular chaperone HtpG [K04079]
  LOK74_01785: tRNA-Met [K14230]
  LOK74_03550: tRNA-Met [K14230]
  LOK74_04120: tRNA-Ile [K14230]
  LOK74_11865: tRNA-Met [K14230]
  LOK74_23865: tRNA-Met [K14230]
  LOK74_23885: tRNA-Met [K14230]
  dnaK (LOK74_12185): molecular chaperone DnaK [K04043]
  groL (LOK74_23800): chaperonin GroEL [K04077; EC 5.6.1.7]

This pathway is Integrated stress response (ISR) signaling pathway - Brevibacillus humidisoli.
KEGG pathway bhui04156
Class: Cellular Processes > Cell growth and death
